Photobacterium_phosphoreum_S17_bc13_testmultiplegenomes (TheMEMOLab/SalmonMicrobialGenomeAtlas_SMGA): Glyoxylate and dicarboxylate metabolism
Organism: Photobacterium phosphoreum
10 reactions and 16 genes.
The model file names no subsystems; reactions are grouped by the subsystem or pathway that their identifiers have in BiGG, VMH, KEGG or MetaCyc, so a group may be only a fragment of its pathway.

1. hydrogen peroxide hydrogen peroxide oxidoreductase, EC 1.11.1.21, 1.11.1.6
   2 H2O + O2 => 2 Hydrogen peroxide  (cytosol)
   Genes: Photobacterium_phosphoreum_S17_bc13__testmultiplegenomes.RAST.CDS.3447 or Photobacterium_phosphoreum_S17_bc13__testmultiplegenomes.RAST.CDS.3679

2. 4 hydroxy 2 oxoglutarate glyoxylate lyase pyruvate forming, EC 4.1.3.16, 4.1.3.42
   4 Hydroxy 2 oxoglutarate <=> Pyruvate + Glyoxylate  (cytosol)
   Genes: Photobacterium_phosphoreum_S17_bc13__testmultiplegenomes.RAST.CDS.3121 and Photobacterium_phosphoreum_S17_bc13__testmultiplegenomes.RAST.CDS.3121

3. glycolate NADP plus oxidoreductase, EC 1.1.1.26, 1.1.1.79
   H+ + NADPH + Glyoxylate => NADP+ + Glycolate  (cytosol)
   Genes: Photobacterium_phosphoreum_S17_bc13__testmultiplegenomes.RAST.CDS.2367

4. isocitrate glyoxylate lyase succinate forming, EC 4.1.3.1
   Isocitrate => Glyoxylate + Succinate  (cytosol)
   Genes: Photobacterium_phosphoreum_S17_bc13__testmultiplegenomes.RAST.CDS.2644

5. 10 Formyltetrahydrofolate amidohydrolase, EC 3.5.1.10
   H2O + 10-Formyltetrahydrofolate => H+ + Formate + 5,6,7,8-Tetrahydrofolate  (cytosol)
   Genes: Photobacterium_phosphoreum_S17_bc13__testmultiplegenomes.RAST.CDS.2939

6. Formate NAD plus oxidoreductase, EC 1.17.1.9, 1.2.1.2
   NAD+ + Formate => CO2 + NADH  (cytosol)
   Genes: (Photobacterium_phosphoreum_S17_bc13__testmultiplegenomes.RAST.CDS.469 or Photobacterium_phosphoreum_S17_bc13__testmultiplegenomes.RAST.CDS.2615) or (Photobacterium_phosphoreum_S17_bc13__testmultiplegenomes.RAST.CDS.2618 or Photobacterium_phosphoreum_S17_bc13__testmultiplegenomes.RAST.CDS.2617) or Photobacterium_phosphoreum_S17_bc13__testmultiplegenomes.RAST.CDS.359 or Photobacterium_phosphoreum_S17_bc13__testmultiplegenomes.RAST.CDS.2616

7. 2 Phosphoglycolate phosphohydrolase, EC 3.1.3.18
   H2O + 2-Phosphoglycolate => Phosphate + Glycolate  (cytosol)
   Genes: Photobacterium_phosphoreum_S17_bc13__testmultiplegenomes.RAST.CDS.1801 or Photobacterium_phosphoreum_S17_bc13__testmultiplegenomes.RAST.CDS.353

8. Glycerate NAD plus oxidoreductase, EC 1.1.1.60
   NAD+ + glyc_R <=> H+ + NADH + 2-Hydroxy-3-oxopropanoate  (cytosol)
   Genes: Photobacterium_phosphoreum_S17_bc13__testmultiplegenomes.RAST.CDS.4250

9. Glycerate NADP plus oxidoreductase, EC 1.1.1.60
   NADP+ + glyc_R <=> H+ + NADPH + 2-Hydroxy-3-oxopropanoate  (cytosol)
   Genes: Photobacterium_phosphoreum_S17_bc13__testmultiplegenomes.RAST.CDS.4250

10. 3 Hydroxybutanoyl CoA NADP plus oxidoreductase, EC 1.1.1.36
   NADP+ + 3hbcoa_R <=> H+ + NADPH + Acetoacetyl-CoA  (cytosol)
   Genes: Photobacterium_phosphoreum_S17_bc13__testmultiplegenomes.RAST.CDS.4337